Organism: Mycolicibacterium thermoresistibile ATCC 19527. Proteins placed by automatic annotation (unreviewed entries).

Sub-pathway: D-alanine from L-alanine
Step 1 of 1: alanine racemase (EC 5.1.1.1). Genes: alr (KEK_22956, G7CNJ3)
  L-alanine = D-alanine [RHEA:20249]

Pathway: D-alanine biosynthesis (amino-acid biosynthesis) in Mycolicibacterium thermoresistibile ATCC 19527.
